TRNA-queuosine biosynthesis in Paludibaculum fermentans

Class: tRNA modification. Proteins placed by automatic annotation (unreviewed entries).

Member: preQ1 synthase (EC 1.7.1.13). Genes: queF (IRI77_07520, A0A7S7NTZ4)
  7-aminomethyl-7-carbaguanine + 2 NADP(+) = 7-cyano-7-carbaguanine + 2 NADPH + 3 H(+) [RHEA:13409]
Member: tRNA-guanosine(34) preQ1 transglycosylase (EC 2.4.2.29). Genes: tgt (IRI77_35895, A0A7S7NQS1)
  7-aminomethyl-7-carbaguanine + guanosine(34) in tRNA = 7-aminomethyl-7-carbaguanosine(34) in tRNA + guanine [RHEA:24104]
Member: S-adenosylmethionine:tRNA ribosyltransferase-isomerase (EC 2.4.99.17). Genes: queA (IRI77_21065, A0A7S7NKI8)
  7-aminomethyl-7-carbaguanosine(34) in tRNA + S-adenosyl-L-methionine = epoxyqueuosine(34) in tRNA + adenine + L-methionine + 2 H(+) [RHEA:32155]
